# Aminoacyl-tRNA biosynthesis - Candidatus Babela massiliensis
KEGG pathway dpb00970
Organism: Candidatus Babela massiliensis (Prokaryotes > Bacteria > Bacteria incertae sedis > Babela)
Genes are placed on KEGG's reference pathway by orthology. The organism may not use every step.
Only part of this genome's gene assignments is listed here.
Class: Genetic Information Processing > Translation

[Reactions]
* L-Tyrosine => L-Tyrosyl-tRNA(Tyr). ATP + L-Tyrosine + tRNA(Tyr) <=> AMP + Diphosphate + L-Tyrosyl-tRNA(Tyr) (R02918, EC 6.1.1.1). Catalysed by tyrosyl-tRNA synthetase: tyrS (BABL1_gene_173).
* L-Alanine => L-Alanyl-tRNA. ATP + L-Alanine + tRNA(Ala) <=> AMP + Diphosphate + L-Alanyl-tRNA (R03038, EC 6.1.1.7). Catalysed by alanyl-tRNA synthetase: alaS_2 (BABL1_gene_146).
* L-Arginine => L-Arginyl-tRNA(Arg). ATP + L-Arginine + tRNA(Arg) <=> AMP + Diphosphate + L-Arginyl-tRNA(Arg) (R03646, EC 6.1.1.19). Catalysed by arginyl-tRNA synthetase: argS (BABL1_gene_716).
* L-Asparaginyl-tRNA(Asn) => L-Aspartyl-tRNA(Asn). L-Asparaginyl-tRNA(Asn) + L-Glutamate + Orthophosphate + ADP <=> L-Aspartyl-tRNA(Asn) + L-Glutamine + ATP + H2O (R04212, EC 6.3.5.6). Catalysed by aspartyl-tRNA(Asn)/glutamyl-tRNA(Gln) amidotransferase subunit A: gatA (BABL1_gene_669); aspartyl-tRNA(Asn)/glutamyl-tRNA(Gln) amidotransferase subunit B: gatB (BABL1_gene_331).
* L-Cysteine => L-Cysteinyl-tRNA(Cys). ATP + L-Cysteine + tRNA(Cys) <=> AMP + Diphosphate + L-Cysteinyl-tRNA(Cys) (R03650, EC 6.1.1.16). Catalysed by cysteinyl-tRNA synthetase: cysS (BABL1_gene_78).
* Glutaminyl-tRNA => L-Glutamyl-tRNA(Gln). Glutaminyl-tRNA + L-Glutamate + Orthophosphate + ADP <=> L-Glutamyl-tRNA(Gln) + L-Glutamine + ATP + H2O (R03905, EC 6.3.5.7). Catalysed by aspartyl-tRNA(Asn)/glutamyl-tRNA(Gln) amidotransferase subunit A: gatA; aspartyl-tRNA(Asn)/glutamyl-tRNA(Gln) amidotransferase subunit B: gatB.
* Glycine => Glycyl-tRNA(Gly). ATP + Glycine + tRNA(Gly) <=> AMP + Diphosphate + Glycyl-tRNA(Gly) (R03654, EC 6.1.1.14). Catalysed by glycyl-tRNA synthetase: glyQS (BABL1_gene_966).
* L-Histidine => L-Histidyl-tRNA(His). ATP + L-Histidine + tRNA(His) <=> AMP + Diphosphate + L-Histidyl-tRNA(His) (R03655, EC 6.1.1.21). Catalysed by histidyl-tRNA synthetase: hisS (BABL1_gene_379).
* L-Isoleucine => L-Isoleucyl-tRNA(Ile). ATP + L-Isoleucine + tRNA(Ile) <=> AMP + Diphosphate + L-Isoleucyl-tRNA(Ile) (R03656, EC 6.1.1.5). Catalysed by isoleucyl-tRNA synthetase: ileS (BABL1_gene_858).
* L-Leucine => L-Leucyl-tRNA. ATP + L-Leucine + tRNA(Leu) <=> AMP + Diphosphate + L-Leucyl-tRNA (R03657, EC 6.1.1.4). Catalysed by leucyl-tRNA synthetase: leuS (BABL1_gene_13).
* L-Lysine => L-Lysyl-tRNA. ATP + L-Lysine + tRNA(Lys) <=> AMP + Diphosphate + L-Lysyl-tRNA (R03658, EC 6.1.1.6). Catalysed by lysyl-tRNA synthetase, class II: lysU (BABL1_gene_705).
* L-Methionine => L-Methionyl-tRNA. ATP + L-Methionine + tRNA(Met) <=> AMP + Diphosphate + L-Methionyl-tRNA (R03659, EC 6.1.1.10). Catalysed by methionyl-tRNA synthetase: metG (BABL1_gene_660).
* L-Phenylalanine => L-Phenylalanyl-tRNA(Phe). ATP + L-Phenylalanine + tRNA(Phe) <=> AMP + Diphosphate + L-Phenylalanyl-tRNA(Phe) (R03660, EC 6.1.1.20). Catalysed by phenylalanyl-tRNA synthetase alpha chain: pheS (BABL1_gene_762); phenylalanyl-tRNA synthetase beta chain: pheT (BABL1_gene_93).
* L-Proline => L-Prolyl-tRNA(Pro). ATP + L-Proline + tRNA(Pro) <=> AMP + Diphosphate + L-Prolyl-tRNA(Pro) (R03661, EC 6.1.1.15). Catalysed by prolyl-tRNA synthetase: proS (BABL1_gene_872).
* L-Serine => L-Seryl-tRNA(Ser). ATP + L-Serine + tRNA(Ser) <=> AMP + Diphosphate + L-Seryl-tRNA(Ser) (R03662, EC 6.1.1.11). Catalysed by seryl-tRNA synthetase: serS (BABL1_gene_114).
* L-Threonine => L-Threonyl-tRNA(Thr). ATP + L-Threonine + tRNA(Thr) <=> AMP + Diphosphate + L-Threonyl-tRNA(Thr) (R03663, EC 6.1.1.3). Catalysed by threonyl-tRNA synthetase: thrZ (BABL1_gene_412).
* L-Tryptophan => L-Tryptophanyl-tRNA(Trp). ATP + L-Tryptophan + tRNA(Trp) <=> AMP + Diphosphate + L-Tryptophanyl-tRNA(Trp) (R03664, EC 6.1.1.2). Catalysed by tryptophanyl-tRNA synthetase: trpS2 (BABL1_gene_484).
* L-Valine => L-Valyl-tRNA(Val). ATP + L-Valine + tRNA(Val) <=> AMP + Diphosphate + L-Valyl-tRNA(Val) (R03665, EC 6.1.1.9). Catalysed by valyl-tRNA synthetase: valS (BABL1_gene_199).
* L-Aspartate => L-Aspartyl-tRNA(Asp). tRNA(Asp) + L-Aspartate + ATP <=> L-Aspartyl-tRNA(Asp) + Diphosphate + AMP (R05577, EC 6.1.1.12). Catalysed by aspartyl-tRNA synthetase: aspS (BABL1_gene_330).
* L-Glutamate => L-Glutamyl-tRNA(Glu). tRNA(Glu) + L-Glutamate + ATP <=> L-Glutamyl-tRNA(Glu) + Diphosphate + AMP (R05578, EC 6.1.1.17). Catalysed by glutamyl-tRNA synthetase: gltX_2 (BABL1_gene_584), gltX_1 (BABL1_gene_649).
* L-Serine => L-Seryl-tRNA(Sec). ATP + L-Serine + tRNA(Sec) <=> AMP + Diphosphate + L-Seryl-tRNA(Sec) (R08218, EC 6.1.1.11). Catalysed by seryl-tRNA synthetase: serS.

[Other genes on the map]
* BABL1_gene_1036: tRNA-Glu [K14224]
